Organism: Aquilegia oxysepala
Source: MapMan bin assignment (PLAZA 5.0)

Genes assigned to this bin (2):
- Aqoxy1G01042
- Aqoxy2G01611

MapMan bin: Phytohormone action > gibberellin > modification and degradation > gibberellin-A12 hydration enzyme (GAS2)
Identifier: 11.6.3.3
Parent bin: Phytohormone action > gibberellin > modification and degradation
